Organism: Cucumis sativus
Source: MapMan bin assignment (MapMan store resource 536)

Cysteine desulfurase component NFS2 (1):
csav3_6g038690

Cysteine desulfurase activator component (2):
csav3_1g008930, csav3_2g025000

MapMan bin: Coenzyme metabolism > iron-sulfur cluster assembly machinery > plastidial SUF system > assembly phase > SUF-SE sulfur transfer complex
Identifier: 7.11.1.1.2
Parent bin: Coenzyme metabolism > iron-sulfur cluster assembly machinery > plastidial SUF system > assembly phase
Child terms with annotated genes: Coenzyme metabolism > iron-sulfur cluster assembly machinery > plastidial SUF system > assembly phase > SUF-SE sulfur transfer complex > cysteine desulfurase component NFS2 (1); Coenzyme metabolism > iron-sulfur cluster assembly machinery > plastidial SUF system > assembly phase > SUF-SE sulfur transfer complex > cysteine desulfurase activator component SUF-E2/3 (2)
